Organism: Sterrhoptilus dennistouni. Proteins placed by automatic annotation (unreviewed entries).

Member: thymidylate synthase (EC 2.1.1.45). Genes: Tyms (STEDEN_R11003, A0A7K9RKK3)
  dUMP + (6R)-5,10-methylene-5,6,7,8-tetrahydrofolate = 7,8-dihydrofolate + dTMP [RHEA:12104]

Pathway: dTTP biosynthesis (pyrimidine metabolism) in Sterrhoptilus dennistouni.
